A KEGG organism pathway
Organism: Bartonella kosoy (Prokaryotes > Bacteria > Alphaproteobacteria > Bartonella)
The steps and any description are KEGG's general ones. This genome's genes are matched to them by orthology.

## Interactions and regulation (reference wiring, genes placed by orthology)
* D1093_01615 [ptsH] activates D1093_01620 [manXa] by phosphorylation.
* D1093_01620 [manXa] is linked to D-Mannose 6-phosphate (relation type not given).
* D-Mannose is linked to D1093_01620 [manXa] (relation type not given).
* Nitrogen is linked to ptsN (relation type not given).

## Genes
* D1093_01615: HPr family phosphocarrier protein [K02784]
* D1093_01620: PTS sugar transporter subunit IIA [K02793; EC 2.7.1.191]
* ptsP (D1093_02025): phosphoenolpyruvate--protein phosphotransferase [K23993; EC 2.7.3.9, 2.7.1.202]
* ptsN (D1093_01440): PTS IIA-like nitrogen regulatory protein PtsN [K02806; EC 2.7.1.-]

This pathway is Phosphotransferase system (PTS) - Bartonella kosoy.
KEGG pathway bky02060
Class: Environmental Information Processing > Membrane transport

The phosphoenolpyruvate (PEP)-dependent phosphotransferase system (PTS) is a major mechanism used by bacteria for uptake of carbohydrates, particularly hexoses, hexitols, and disaccharides, where the source of energy is from PEP. The PTS consists of two general components, enzyme I (EI) and histidine phosphocarrier protein (HPr), and of membrane-bound sugar specific permeases (enzymes II). Each enzyme II (EII) complex consists of one or two hydrophobic integral membrane domains (domains C and D) and two hydrophilic domains (domains A and B). EII complexes may exist as distinct proteins or as a single multidomain protein. The PTS catalyzes the uptake of carbohydrates and their conversion into their respective phosphoesters during transport. There are four successive phosphoryl transfers in the PTS. Initial autophosphorylation of EI, using PEP as a substrate, is followed by transfer of the phosphoryl group from EI to HPr. EIIA catalyzes the self-phosphoryl transfer from HPr after which the phosphoryl group is transferred to histidine or cysteine residues of EIIB. The sugar is transported through the membrane-bound EIIC and is phosphorylated by the appropriate sugar-specific EIIB.
